# Vesicle trafficking > endocytic trafficking > Retromer-mediated protein recycling

Organism: Asparagus officinalis
Source: MapMan bin assignment (PLAZA 5.0)

Vesicle trafficking > endocytic trafficking > Retromer-mediated protein recycling > Retromer complex (9):
- evm.TU.AsparagusV1_07.1970.V1.1
- evm.TU.AsparagusV1_03.115.V1.1
- evm.TU.AsparagusV1_03.977.V1.1
- evm.TU.AsparagusV1_01.3356.V1.1
- evm.TU.AsparagusV1_07.2351.V1.1
- evm.TU.AsparagusV1_09.668.V1.1
- evm.TU.AsparagusV1_08.2405.V1.1
- evm.TU.AsparagusV1_01.748.V1.1
- evm.TU.AsparagusV1_01.3071.V1.1

Vesicle trafficking > endocytic trafficking > Retromer-mediated protein recycling > regulatory factor (SNX1) (2):
- evm.TU.AsparagusV1_04.708.V1.1
- evm.TU.AsparagusV1_10.1693.V1.1

Vesicle trafficking > endocytic trafficking > Retromer-mediated protein recycling > regulatory factor (SNX2) (2):
- evm.TU.AsparagusV1_02.335.V1.1
- evm.TU.AsparagusV1_07.617.V1.1

Identifier: 22.4.2
Parent bin: Vesicle trafficking > endocytic trafficking
Child terms with annotated genes: Vesicle trafficking > endocytic trafficking > Retromer-mediated protein recycling > Retromer complex (9); Vesicle trafficking > endocytic trafficking > Retromer-mediated protein recycling > regulatory factor (SNX1) (2); Vesicle trafficking > endocytic trafficking > Retromer-mediated protein recycling > regulatory factor (SNX2) (2)
